Ribosome biogenesis in eukaryotes - Candidatus Nitrososphaera gargensis
KEGG pathway nga03008
Organism: Candidatus Nitrososphaera gargensis (Prokaryotes > Archaea > Nitrososphaerota > Nitrososphaera)
The steps and any description are KEGG's general ones. This genome's genes are matched to them by orthology.
Class: Genetic Information Processing > Translation

[Genes]
* Ngar_c34580: putative pre-mRNA processing ribonucleoprotein, snoRNA-binding domain protein [K14564]
* nop10 (Ngar_c17940): putative ribosome biogenesis protein Nop10 [K11130]
* Ngar_c01160: putative ribosome biogenesis protein [K14568; EC 2.1.1.260]
* rpn1 (Ngar_c17370): ribonuclease P protein component 1 [K03538; EC 3.1.26.5]
* eif6 (Ngar_c33790): translation initiation factor 6 [K03264]
* Ngar_c23880: putative ribosome maturation protein SDO1 [K14574]
* Ngar_c32100: putative adenylate kinase [K18532; EC 2.7.4.3]
* Ngar_c34510: putative serine/threonine protein kinase [K07178; EC 2.7.11.1]
